Fatty acid biosynthesis
Rattus norvegicus pathway, WikiPathways WP357
This pathway was inferred from Homo sapiens pathway WP357.gpml (WP357_r141717) with a 100.0% conversion rate.
Classified as: fatty acid biosynthetic pathway

The production of fatty acids from acetyl-CoA and NADPH through the use of enzymes known as fatty acid synthases is referred to as fatty acid synthesis. This biological process occurs within the cytoplasm of cells. The majority of acetyl-CoA that is transformed into fatty acids originates from carbohydrates through the glycolytic pathway.

Proteins on this pathway have targeted assays available via the CPTAC Assay Portal.

How the pathway is wired:
- Pyruvate -> Oxaloacetate (catalysed by Pc)
- Pyruvate -> [TCA cycle]
- Oxaloacetate -> [TCA cycle]
- [TCA cycle] -> Citrate
- Citrate -> Acetyl-CoA (catalysed by Acly)
- Acetyl-CoA -> Acetyl-ACP (catalysed by Fasn)
- Acetyl-CoA -> Malonyl-CoA (catalysed by (Acacb, Acaca))
- Acetyl-ACP -> Acss2 (catalysed by Fasn)
- Acss2 -> Acetoacetyl-ACP
- Acetoacetyl-ACP -> Beta-hydroxybutyryl (catalysed by Fasn)
- Beta-hydroxybutyryl -> Crotonoyl-ACP (catalysed by Fasn)
- Crotonoyl-ACP -> Butyryl-ACP (catalysed by Fasn)
- Butyryl-ACP -> Palmitoyl-ACP (dashed line)
- Butyryl-ACP -> Malonyl-CoA (dashed line)
- Palmitoyl-ACP -> Palmitate (catalysed by Fasn)
- Palmitate -> 3-ketoacyl-CoA (catalysed by Acaa2)
- 3-ketoacyl-CoA => 3-L-Hydroxyacyl-CoA (catalysed by Hadh; Rhea 22434)
- 3-L-Hydroxyacyl-CoA -> Trans-delta2-enoyl-CoA (catalysed by (Echs1, Echdc3, Ech1, Echdc1, Echdc2))
- Trans-delta2-enoyl-CoA -> Acyl-CoA (n+2) (catalysed by (Pecr, Decr1, Mecr))
- Acyl-CoA (n+2) -> Long-chain fatty acid (catalysed by Scd2)
- Long-chain fatty acid -> Fatty acyl CoA (catalysed by (Acsl6, Acsl3, Acsl1, Acss2, Acsl5, Acsl4))
- Fatty acyl CoA -> [Triacylglyceride synthesis pathway] (dashed line)
- Malonyl-CoA -> Malonyl-ACP (catalysed by Fasn)
- Malonyl-ACP -> Acetoacetyl-ACP (catalysed by Fasn)

Members (22): Acss2, Fasn, Acsl6, Echs1, Pecr, Echdc3, Hadh, Acsl3, Acsl1, Acly, Scd2, Ech1, Acacb, Acsl5, Acaca, Echdc1, Decr1, Echdc2, Acaa2, Acsl4, Mecr, Pc

Compounds: Acetoacetyl-ACP, Acetyl-ACP, 3-ketoacyl-CoA, Trans-delta2-enoyl-CoA, Palmitoyl-ACP, Pyruvate, Oxaloacetate, Butyryl-ACP, Palmitate, Fatty acyl CoA, Long-chain fatty acid, Citrate, Crotonoyl-ACP, Beta-hydroxybutyryl, Malonyl-ACP, 3-L-Hydroxyacyl-CoA, Malonyl-CoA, Acyl-CoA (n+2), Acetyl-CoA

Linked pathways: TCA cycle; Triacylglyceride synthesis pathway
Diagram labels: Mitochondrion; Cytosol; 6 iterations; Less than 6 iterations
Notes on components:
- 3-ketoacyl-CoA: aka 3-oxo-fatty acyl-CoA(4−)
- Crotonoyl-ACP: aka (3R)-3-Hydroxybutanoyl-[acyl-carrier protein]
- Malonyl-CoA: Used in small tissue samples as [14C] isotope tracer to improve sensiticity of FASN activity. [https://doi.org/10.1515/bchm3.1986.367.2.905]
Literature for components:
- Fasn: PMID 3790257
- Malonyl-CoA: PMID 3790257
References:
- Weiss L et al. (1986) Fatty-acid biosynthesis in man, a pathway of minor importance. Purification, optimal assay conditions, and organ distribution of fatty-acid synthase. Biol Chem Hoppe Seyler. PMID 3790257